Organism: Xanthomonas campestris pv. campestris str. B100. Proteins placed by automatic annotation (unreviewed entries).

Member: molybdopterin synthase (EC 2.8.1.12). Genes: XCCB100_3360 (B0RYK5)
  2 [molybdopterin-synthase sulfur-carrier protein]-C-terminal-Gly-aminoethanethioate + cyclic pyranopterin phosphate + H2O = molybdopterin + 2 [molybdopterin-synthase sulfur-carrier protein]-C-terminal Gly-Gly + 2 H(+) [RHEA:26333]
Member: molybdopterin molybdotransferase (EC 2.10.1.1). Genes: XCCB100_2288 (B0RT57), XCCB100_2300 (B0RT69)
  adenylyl-molybdopterin + molybdate = Mo-molybdopterin + AMP + H(+) [RHEA:35047]
Other members. Genes: moaD (XCCB100_3361, B0RTD7), XCCB100_3484 (B0RUA7)

Pathway: molybdopterin biosynthesis (cofactor biosynthesis) in Xanthomonas campestris pv. campestris str. B100.
